Organism: Ibidorhyncha struthersii. Proteins placed by automatic annotation (unreviewed entries).

Sub-pathway: myo-inositol from D-glucose 6-phosphate
Step 2 of 2: inositol-phosphate phosphatase (EC 3.1.3.25). Genes: Impa2 (IBISTR_R00227, A0A7K7TYL6)
  a myo-inositol phosphate + H2O = myo-inositol + phosphate [RHEA:24056]

Not placed at a step:
Other members. Genes: Impa1 (IBISTR_R06146, A0A7K7U2I1)

Pathway: myo-inositol biosynthesis (polyol metabolism) in Ibidorhyncha struthersii.
